Anaplerotic Reactions in Cupriavidus gilardii CR3
Subsystem of EMBL GEMs Cupriavidus gilardii CR3, a genome-scale metabolic model of Cupriavidus gilardii CR3. It holds 5 reactions and 6 genes.
The model file names no subsystems; reactions are grouped by the subsystem or pathway that their identifiers have in BiGG, VMH, KEGG or MetaCyc, so a group may be only a fragment of its pathway.

reaction | equation | compartment | EC | gene rule | PMID
Isocitrate lyase | Isocitrate -> Glyoxylate + Succinate | cytosol | 4.1.3.1 | WP_053821632.1 | -
Malic enzyme (NADP) | L-Malate + Nicotinamide adenine dinucleotide phosphate -> CO2 + Nicotinamide adenine dinucleotide phosphate - reduced + Pyruvate | cytosol | 1.1.1.40 | FOB47_RS22765 [WP_053822514_1] | -
Inorganic diphosphatase | H2O + Diphosphate -> H+ + 2 Phosphate | cytosol | 3.6.1.1 | ppa [WP_006577062_1] or surE [WP_053822067_1] or WP_053823134.1 | -
Inorganic triphosphatase | H2O + Inorganic triphosphate -> H+ + Phosphate + Diphosphate | cytosol | 3.6.1.25 | surE [WP_053822067_1] or WP_053823134.1 | -
Phosphoenolpyruvate carboxykinase | ATP + Oxaloacetate -> ADP + CO2 + Phosphoenolpyruvate | cytosol | 4.1.1.49 | WP_053822882.1 | -